# Quorum sensing - Dyella sp. GSA-30
KEGG pathway dyg02024
Organism: Dyella sp. GSA-30 (Prokaryotes > Bacteria > other Gammaproteobacteria > Dyella)
Genes are placed on KEGG's reference pathway by orthology. The organism may not use every step.
Class: Cellular Processes > Cellular community - prokaryotes

## Interactions and regulation (reference wiring, genes placed by orthology)
* Key: -> activation, -| inhibition, => induced expression, =| repressed expression, --- binding, -+- dissociation, ..> indirect effect, -/- lost interaction, ... state change.
* qseC/DYGSA30_20030 [qseC]/DYGSA30_22700 [qseC] -> DYGSA30_08410 [qseB]/DYGSA30_20020 [qseB]/DYGSA30_22710 [qseB]; kdpE_1/kdpE_2 (phosphorylation)
* DYGSA30_08410 [qseB]/DYGSA30_20020 [qseB]/DYGSA30_22710 [qseB] =| DYGSA30_34710 [fusK]; DYGSA30_34690 [fusR]
* DYGSA30_34710 [fusK] -> DYGSA30_34690 [fusR] (phosphorylation)
* clp => DYGSA30_23230 [zur]

## Genes
* hfq (DYGSA30_22270): (GenBank) RNA-binding protein Hfq [K03666]
* trpE_1 (DYGSA30_14990): (GenBank) anthranilate synthase component I [K01657; EC 4.1.3.27]
* DYGSA30_15110: glutamine amidotransferase [K01658; EC 4.1.3.27]
* DYGSA30_10850: hypothetical protein [K08642; EC 3.4.24.-]
* DYGSA30_10860: hypothetical protein [K08642; EC 3.4.24.-]
* DYGSA30_42460: hemagglutinin [K01399; EC 3.4.24.26]
* phzB1 (DYGSA30_26100): (GenBank) phenazine biosynthesis protein PhzB 1 [K20260]
* aroG (DYGSA30_23520): (GenBank) phospho-2-dehydro-3-deoxyheptonate aldolase [K01626; EC 2.5.1.54]
* dhs1_1 (DYGSA30_26160): (GenBank) phospho-2-dehydro-3-deoxyheptonate aldolase [K01626; EC 2.5.1.54]
* dhs1_2 (DYGSA30_41750): (GenBank) phospho-2-dehydro-3-deoxyheptonate aldolase [K01626; EC 2.5.1.54]
* phzD1 (DYGSA30_26150): (GenBank) phenazine biosynthesis protein PhzD [K20261; EC 3.3.2.15]
* phzE1 (DYGSA30_26140): (GenBank) phenazine-specific anthranilate synthase component I [K13063; EC 2.6.1.86]
* phzF2 (DYGSA30_26110): (GenBank) trans-2,3-dihydro-3-hydroxyanthranilate isomerase [K06998; EC 5.3.3.17]
* phzG1 (DYGSA30_26120): (GenBank) pyridoxamine 5'-phosphate oxidase [K20262; EC 1.10.3.16]
* qseC (DYGSA30_08400): (GenBank) two-component sensor histidine kinase [K07645; EC 2.7.13.3]
* DYGSA30_20030: two-component sensor histidine kinase [K07645; EC 2.7.13.3]
* DYGSA30_22700: two-component sensor histidine kinase [K07645; EC 2.7.13.3]
* DYGSA30_08410: DNA-binding response regulator [K07666]
* DYGSA30_20020: DNA-binding response regulator [K07666]
* DYGSA30_22710: DNA-binding response regulator [K07666]
* kdpE_1 (DYGSA30_29860): (GenBank) DNA-binding response regulator [K07667]
* kdpE_2 (DYGSA30_46480): (GenBank) DNA-binding response regulator [K07667]
* DYGSA30_34710: hypothetical protein [K20263; EC 2.7.13.3]
* DYGSA30_34690: DNA-binding response regulator [K20264]
* rpfB (DYGSA30_27770): (GenBank) long-chain-fatty-acid--CoA ligase [K01897; EC 6.2.1.3]
* clp (DYGSA30_15170): (GenBank) CRP-like protein Clp [K10914]
* DYGSA30_23230: Fur family transcriptional regulator [K09823]
* ribD (DYGSA30_17640): (GenBank) riboflavin biosynthesis protein RibD [K11752; EC 3.5.4.26, 1.1.1.193]
* DYGSA30_02370: RND transporter [K18139]
* DYGSA30_04720: RND transporter [K18139]
* DYGSA30_07070: hypothetical protein [K18139]
* DYGSA30_22670: RND transporter [K18139]
* DYGSA30_26620: lipoprotein [K18139]
* DYGSA30_35640: RND transporter [K18139]
* yidC (DYGSA30_07790): (GenBank) membrane protein insertase YidC [K03217]
* DYGSA30_11240: hypothetical protein [K14645; EC 3.4.21.-]
* DYGSA30_14930: protease [K14645; EC 3.4.21.-]
* DYGSA30_23990: protease [K14645; EC 3.4.21.-]
* DYGSA30_42430: hypothetical protein [K14645; EC 3.4.21.-]
* DYGSA30_42440: hypothetical protein [K14645; EC 3.4.21.-]
* secE (DYGSA30_42150): (GenBank) protein translocase subunit SecE [K03073]
* DYGSA30_35050: hypothetical protein [K03075]
* secY (DYGSA30_41820): (GenBank) protein translocase subunit SecY [K03076]
* yajC (DYGSA30_19710): (GenBank) preprotein translocase subunit YajC [K03210]
* secA (DYGSA30_46720): (GenBank) protein translocase subunit SecA [K03070; EC 7.4.2.8]
* DYGSA30_43400: hypothetical protein [K03110]
* secB (DYGSA30_02640): (GenBank) protein-export protein SecB [K03071]
* ffh (DYGSA30_21060): (GenBank) signal recognition particle protein [K03106; EC 3.6.5.4]
* DYGSA30_20350: phospholipase C [K01114; EC 3.1.4.3]
* DYGSA30_31700: phospholipase C, phosphocholine-specific [K01114; EC 3.1.4.3]
* DYGSA30_45750: phospholipase C [K01114; EC 3.1.4.3]
* DYGSA30_02740: antibiotic ABC transporter ATP-binding protein [K20490]
